Pathway: Histidine metabolism - Streptomyces roseirectus
KEGG pathway sroi00340
Organism: Streptomyces roseirectus (Prokaryotes > Bacteria > Actinomycetota > Streptomyces)
Projected from a reference pathway through KEGG orthologs, so not all of it need apply to this organism.
Class: Metabolism > Amino acid metabolism

[Histidine biosynthesis, PRPP => histidine (module M00026, complete in this genome)]
(1) 5-Phospho-alpha-D-ribose 1-diphosphate <=> 1-(5-Phospho-D-ribosyl)-ATP. 1-(5-Phospho-D-ribosyl)-ATP + Diphosphate <=> ATP + 5-Phospho-alpha-D-ribose 1-diphosphate (R01071, EC 2.4.2.17). Catalysed by ATP phosphoribosyltransferase: IAG44_33360.
(2) 1-(5-Phospho-D-ribosyl)-ATP => Phosphoribosyl-AMP. 1-(5-Phospho-D-ribosyl)-ATP + H2O <=> Phosphoribosyl-AMP + Diphosphate (R04035, EC 3.6.1.31). Catalysed by phosphoribosyl-ATP pyrophosphohydrolase: IAG44_33355.
(3) Phosphoribosyl-AMP => 5-(5-Phospho-D-ribosylaminoformimino)-1-(5-phosphoribosyl)-imidazole-4-carboxamide. Phosphoribosyl-AMP + H2O <=> 5-(5-Phospho-D-ribosylaminoformimino)-1-(5-phosphoribosyl)-imidazole-4-carboxamide (R04037, EC 3.5.4.19). Catalysed by phosphoribosyl-AMP cyclohydrolase: hisI (IAG44_29985).
(4) 5-(5-Phospho-D-ribosylaminoformimino)-1-(5-phosphoribosyl)-imidazole-4-carboxamide <=> N-(5'-Phospho-D-1'-ribulosylformimino)-5-amino-1-(5''-phospho-D-ribosyl)-4-imidazolecarboxamide (R04640, EC 5.3.1.16). Catalysed by phosphoribosyl isomerase A: priA (IAG44_29955).
(5) N-(5'-Phospho-D-1'-ribulosylformimino)-5-amino-1-(5''-phospho-D-ribosyl)-4-imidazolecarboxamide => D-erythro-1-(Imidazol-4-yl)glycerol 3-phosphate. N-(5'-Phospho-D-1'-ribulosylformimino)-5-amino-1-(5''-phospho-D-ribosyl)-4-imidazolecarboxamide + L-Glutamine <=> D-erythro-1-(Imidazol-4-yl)glycerol 3-phosphate + 1-(5'-Phosphoribosyl)-5-amino-4-imidazolecarboxamide + L-Glutamate (R04558, EC 4.3.2.10). Catalysed by imidazole glycerol-phosphate synthase subunit HisF: hisF (IAG44_29965); imidazole glycerol-phosphate synthase subunit HisH: hisH (IAG44_29950).
(6) D-erythro-1-(Imidazol-4-yl)glycerol 3-phosphate => 3-(Imidazol-4-yl)-2-oxopropyl phosphate. D-erythro-1-(Imidazol-4-yl)glycerol 3-phosphate <=> 3-(Imidazol-4-yl)-2-oxopropyl phosphate + H2O (R03457, EC 4.2.1.19). Catalysed by imidazoleglycerol-phosphate dehydratase: hisB (IAG44_29940).
(7) 3-(Imidazol-4-yl)-2-oxopropyl phosphate <=> L-Histidinol phosphate. L-Histidinol phosphate + 2-Oxoglutarate <=> 3-(Imidazol-4-yl)-2-oxopropyl phosphate + L-Glutamate (R03243, EC 2.6.1.9). Catalysed by histidinol-phosphate aminotransferase: hisC (IAG44_20970), IAG44_29935, IAG44_31115.
(8) L-Histidinol phosphate => L-Histidinol. L-Histidinol phosphate + H2O <=> L-Histidinol + Orthophosphate (R03013, EC 3.1.3.15). Catalysed by histidinol-phosphatase: hisN (IAG44_13265).
(9) L-Histidinol => L-Histidinal. L-Histidinol + NAD+ <=> L-Histidinal + NADH + H+ (R03012, EC 1.1.1.23). Catalysed by histidinol dehydrogenase: hisD (IAG44_29930).
(10) L-Histidinal => L-Histidine. L-Histidinal + H2O + NAD+ <=> L-Histidine + NADH + H+ (R01163, EC 1.1.1.23). Catalysed by histidinol dehydrogenase: hisD.

[Histidine degradation, histidine => N-formiminoglutamate => glutamate (module M00045, partly present)]
(1) L-Histidine => Urocanate. L-Histidine <=> Urocanate + Ammonia (R01168, EC 4.3.1.3). Catalysed by histidine ammonia-lyase: IAG44_03535, IAG44_08805, hutH (IAG44_14665).
(2) Urocanate => 4-Imidazolone-5-propanoate. 4-Imidazolone-5-propanoate <=> Urocanate + H2O (R02914, EC 4.2.1.49). Catalysed by urocanate hydratase: IAG44_24685.
(3) 4-Imidazolone-5-propanoate => N-Formimino-L-glutamate. 4-Imidazolone-5-propanoate + H2O <=> N-Formimino-L-glutamate (R02288, EC 3.5.2.7). Catalysed by imidazolonepropionase: IAG44_24700.
(4) N-Formimino-L-glutamate => N-Formyl-L-glutamate. Reaction R02286. No gene is listed for this step.
(5) N-Formyl-L-glutamate => L-Glutamate. Reaction R00525. No gene is listed for this step.

[Further reactions]
L-Histidine => Hercynine. L-Histidine + 3 S-Adenosyl-L-methionine + H+ <=> Hercynine + 3 S-Adenosyl-L-homocysteine (R01169, EC 2.1.1.44). Catalysed by L-histidine Nalpha-methyltransferase: egtD (IAG44_35305).
gamma-L-Glutamyl-S-(hercyn-2-yl)-L-cysteine S-oxide => S-(Hercyn-2-yl)-L-cysteine S-oxide. gamma-L-Glutamyl-S-(hercyn-2-yl)-L-cysteine S-oxide + H2O <=> S-(Hercyn-2-yl)-L-cysteine S-oxide + L-Glutamate (R11021, EC 3.5.1.118). Catalysed by gamma-glutamyl hercynylcysteine S-oxide hydrolase: egtC (IAG44_35310).
Imidazole-4-acetaldehyde => Imidazole-4-acetate. Imidazole-4-acetaldehyde + NAD+ + H2O <=> Imidazole-4-acetate + NADH + H+ (R04065, EC 1.2.1.3). Catalysed by aldehyde dehydrogenase (NAD+): IAG44_17455, IAG44_28515, IAG44_36410, IAG44_02745, IAG44_14760.
N-Methylhistamine => Methylimidazole acetaldehyde. N-Methylhistamine + H2O + Oxygen <=> Methylimidazole acetaldehyde + Ammonia + Hydrogen peroxide (R04674, EC 1.4.3.4). Catalysed by monoamine oxidase: IAG44_23355, IAG44_00275.

[Modules complete in this genome]
Histidine biosynthesis, PRPP => histidine (M00026)
